A KEGG organism pathway
Organism: Nocardia vulneris (Prokaryotes > Bacteria > Actinomycetota > Nocardia)
Genes are placed on KEGG's reference pathway by orthology. The organism may not use every step.
Only part of this genome's gene assignments is listed here.

Genes
- V7968_18275: aminotransferase class V-fold PLP-dependent enzyme [K00830; EC 2.6.1.44, 2.6.1.45, 2.6.1.51]
- mvk (V7968_15440): mevalonate kinase [K00869; EC 2.7.1.36]
- mvk (V7968_31075): mevalonate kinase [K00869; EC 2.7.1.36]
- mvk (V7968_41075): mevalonate kinase [K00869; EC 2.7.1.36]
- V7968_15650: long-chain fatty acid--CoA ligase [K01897; EC 6.2.1.3]
- nudC (V7968_42395): NAD+ diphosphatase [K03426; EC 3.6.1.22]
- V7968_09095: catalase [K03781; EC 1.11.1.6]

This pathway is Peroxisome - Nocardia vulneris.
KEGG pathway nvu04146
Class: Cellular Processes > Transport and catabolism

Peroxisomes are essential organelles that play a key role in redox signalling and lipid homeostasis. They contribute to many crucial metabolic processes such as fatty acid oxidation, biosynthesis of ether lipids and free radical detoxification. The biogenesis of peroxisomes starts with the early peroxins PEX3, PEX16 and PEX19 and proceeds via several steps. The import of membrane proteins into peroxisomes needs PEX19 for recognition, targeting and insertion via docking at PEX3. Matrix proteins in the cytosol are recognized by peroxisomal targeting signals (PTS) and transported to the docking complex at the peroxisomal membrane. Peroxisomes' deficiencies lead to severe and often fatal inherited peroxisomal disorders (PD). PDs are usually classified in two groups. The first group is disorders of peroxisome biogenesis which include Zellweger syndrome, and the second group is single peroxisomal enzyme deficiencies.
